Thiamine diphosphate biosynthesis in Kribbella steppae

Class: Cofactor biosynthesis. Proteins placed by automatic annotation (unreviewed entries).

Sub-pathway: 4-amino-2-methyl-5-diphosphomethylpyrimidine from 5-amino-1-(5-phospho-D-ribosyl)imidazole
Step 2 of 3: hydroxymethylpyrimidine kinase (EC 2.7.1.49); phosphooxymethylpyrimidine kinase (EC 2.7.4.7). Genes: EV652_111157 (A0A4R2H5H7)
  4-amino-5-hydroxymethyl-2-methylpyrimidine + ATP = 4-amino-2-methyl-5-(phosphooxymethyl)pyrimidine + ADP + H(+) [RHEA:23096]
  4-amino-2-methyl-5-(phosphooxymethyl)pyrimidine + ATP = 4-amino-2-methyl-5-(diphosphooxymethyl)pyrimidine + ADP [RHEA:19893]

Sub-pathway: thiamine phosphate from 4-amino-2-methyl-5-diphosphomethylpyrimidine and 4-methyl-5-(2-phosphoethyl)-thiazole
Step 1 of 1: thiamine phosphate synthase (EC 2.5.1.3). Genes: thiE (EV652_10173, A0A4R2HUW1)
  2-[(2R,5Z)-2-carboxy-4-methylthiazol-5(2H)-ylidene]ethyl phosphate + 4-amino-2-methyl-5-(diphosphooxymethyl)pyrimidine + 2 H(+) = thiamine phosphate + CO2 + diphosphate [RHEA:47844]
  2-(2-carboxy-4-methylthiazol-5-yl)ethyl phosphate + 4-amino-2-methyl-5-(diphosphooxymethyl)pyrimidine + 2 H(+) = thiamine phosphate + CO2 + diphosphate [RHEA:47848]
  4-methyl-5-(2-phosphooxyethyl)-thiazole + 4-amino-2-methyl-5-(diphosphooxymethyl)pyrimidine + H(+) = thiamine phosphate + diphosphate [RHEA:22328]

Sub-pathway: thiamine diphosphate from thiamine phosphate
Step 1 of 1: thiamine-phosphate kinase (EC 2.7.4.16). Genes: thiL (EV652_111158, A0A4R2H907)
  thiamine phosphate + ATP = thiamine diphosphate + ADP [RHEA:15913]

Not placed at a step:
Member: glycine oxidase (EC 1.4.3.19). Genes: EV652_10174 (A0A4R2HYN0)
  glycine + O2 + H2O = glyoxylate + H2O2 + NH4(+) [RHEA:11532]
Member: phosphomethylpyrimidine synthase (EC 4.1.99.17). Genes: thiC (EV652_103204, A0A4R2HT86)
  5-amino-1-(5-phospho-beta-D-ribosyl)imidazole + S-adenosyl-L-methionine = 4-amino-2-methyl-5-(phosphooxymethyl)pyrimidine + CO + 5'-deoxyadenosine + formate + L-methionine + 3 H(+) [RHEA:24840]
Member: thiazole synthase (EC 2.8.1.10). Genes: thiG (EV652_120101, A0A4R2GZ79), thiG (EV652_10176, A0A4R2HVC9)
  [ThiS sulfur-carrier protein]-C-terminal-Gly-aminoethanethioate + 2-iminoacetate + 1-deoxy-D-xylulose 5-phosphate = [ThiS sulfur-carrier protein]-C-terminal Gly-Gly + 2-[(2R,5Z)-2-carboxy-4-methylthiazol-5(2H)-ylidene]ethyl phosphate + 2 H2O + H(+) [RHEA:26297]
Member: aminopyrimidine aminohydrolase (EC 3.5.99.2). Genes: EV652_101959 (A0A4R2HY81)
  4-amino-5-aminomethyl-2-methylpyrimidine + H2O = 4-amino-5-hydroxymethyl-2-methylpyrimidine + NH4(+) [RHEA:31799]
  thiamine + H2O = 5-(2-hydroxyethyl)-4-methylthiazole + 4-amino-5-hydroxymethyl-2-methylpyrimidine + H(+) [RHEA:17509]
